Organism: Clostridium putrefaciens. Proteins placed by automatic annotation (unreviewed entries).

Sub-pathway: AMP from IMP
Step 1 of 2: adenylosuccinate synthase (EC 6.3.4.4). Genes: purA (NCTC9836_02896, A0A381JBW7)
  IMP + L-aspartate + GTP = N(6)-(1,2-dicarboxyethyl)-AMP + GDP + phosphate + 2 H(+) [RHEA:15753]
Step 2 of 2: adenylosuccinate lyase (EC 4.3.2.2). Genes: purB (NCTC9836_01350, A0A381J7D5)
  N(6)-(1,2-dicarboxyethyl)-AMP = fumarate + AMP [RHEA:16853]
  (2S)-2-[5-amino-1-(5-phospho-beta-D-ribosyl)imidazole-4-carboxamido]succinate = 5-amino-1-(5-phospho-beta-D-ribosyl)imidazole-4-carboxamide + fumarate [RHEA:23920]

Pathway: AMP biosynthesis via de novo pathway (purine metabolism) in Clostridium putrefaciens.
